UMP biosynthesis via salvage pathway in Leptolinea tardivitalis

Class: Pyrimidine metabolism. Proteins placed by automatic annotation (unreviewed entries).

Sub-pathway: UMP from uracil
Step 1 of 1: uracil phosphoribosyltransferase (EC 2.4.2.9). Genes: upp (ADM99_08835, A0A0P6WRL4)
  UMP + diphosphate = 5-phospho-alpha-D-ribose 1-diphosphate + uracil [RHEA:13017]

Sub-pathway: UMP from uridine
Step 1 of 1: uridine/cytidine kinase (EC 2.7.1.48). Genes: udk (ADM99_07040, A0A0P6XLT8)
  uridine + ATP = UMP + ADP + H(+) [RHEA:16825]
  cytidine + ATP = CMP + ADP + H(+) [RHEA:24674]
